# Histidine metabolism - Lutzomyia longipalpis
KEGG pathway lll00340
Organism: Lutzomyia longipalpis (Eukaryotes > Animals > Insects > Diptera)
The steps and any description are KEGG's general ones. This genome's genes are matched to them by orthology.
Only part of this genome's gene assignments is listed here.
Class: Metabolism > Amino acid metabolism

[Reactions]
  Imidazole-4-acetaldehyde => Imidazole-4-acetate. Imidazole-4-acetaldehyde + NAD+ + H2O <=> Imidazole-4-acetate + NADH + H+ (R04065, EC 1.2.1.3). Catalysed by aldehyde dehydrogenase family 7 member A1: Aldh7A1 (129789809).
  Carnosine => L-Histidine. Carnosine + H2O <=> beta-Alanine + L-Histidine (R01166, EC 3.4.13.18). Catalysed by cytosolic nonspecific dipeptidase: Cndp2 (129792846).
  L-Histidine => Histamine. L-Histidine <=> Histamine + CO2 (R01167, EC 4.1.1.22). Catalysed by histidine decarboxylase: Hdc (129788058).
  Methylimidazole acetaldehyde => Methylimidazoleacetic acid. Methylimidazole acetaldehyde + NAD+ + H2O <=> Methylimidazoleacetic acid + NADH + H+ (R04996, EC 1.2.1.5). Catalysed by aldehyde dehydrogenase (NAD(P)+): Aldh-III (129791772).
  Carnosine => beta-Alanyl-N(pi)-methyl-L-histidine. S-Adenosyl-L-methionine + Carnosine <=> S-Adenosyl-L-homocysteine + beta-Alanyl-N(pi)-methyl-L-histidine (R02144, EC 2.1.1.22). Catalysed by carnosine N-methyltransferase: 129797029.
